# Cytoskeleton organisation > plastid movement

Organism: Lolium perenne
Source: MapMan bin assignment (PLAZA 5.0)

Cytoskeleton organisation > plastid movement > motility factor (CHUP) (1):
V3.Lp_chr1_0G19046

Cytoskeleton organisation > plastid movement > accessory motility factor (KAC) (1):
V3.Lp_chr7_0.1G2024

Cytoskeleton organisation > plastid movement > actin filament-bundling factor (THRUMIN) (1):
- V3.Lp_chr3_0G7032

Cytoskeleton organisation > plastid movement > actin stability factor (PMI1) (2):
- V3.Lp_chr1_0G10344
- V3.Lp_chr5_0G18298

Cytoskeleton organisation > plastid movement > actin stability co-factor (PMIR) (1):
- V3.Lp_chr3_0G15808

Cytoskeleton organisation > plastid movement > actin filament reorganisation factor (JAC1) (1):
- V3.Lp_scaffold_3221G2

Cytoskeleton organisation > plastid movement > WEB1-PMI2 actin filament reorganisation complex (2):
- V3.Lp_chr2_0G4938
- V3.Lp_chr3_0G15118

Identifier: 20.5
Parent bin: Cytoskeleton organisation
Child terms with annotated genes: Cytoskeleton organisation > plastid movement > motility factor (CHUP) (1); Cytoskeleton organisation > plastid movement > accessory motility factor (KAC) (1); Cytoskeleton organisation > plastid movement > actin filament-bundling factor (THRUMIN) (1); Cytoskeleton organisation > plastid movement > actin stability factor (PMI1) (2); Cytoskeleton organisation > plastid movement > actin stability co-factor (PMIR) (1); Cytoskeleton organisation > plastid movement > actin filament reorganisation factor (JAC1) (1); Cytoskeleton organisation > plastid movement > WEB1-PMI2 actin filament reorganisation complex (2)
